MapMan bin: Protein biosynthesis > aminoacyl-tRNA synthetase activities > methionine-tRNA ligase
Species: Erigeron canadensis
Database: MapMan bin assignment (PLAZA 5.0)
Identifier: 17.2.14
Parent bin: Protein biosynthesis > aminoacyl-tRNA synthetase activities

Genes assigned to this bin (4):
ECA232G2382, ECA233G0243, ECA238G2482, ECA247G2182
